# Biosynthesis of siderophore group nonribosomal peptides - Rhodoferax koreensis
KEGG pathway rhy01053
Organism: Rhodoferax koreensis (Prokaryotes > Bacteria > Betaproteobacteria > Rhodoferax)
Derived from the reference map by orthology, which does not show that the pathway is active here.
Class: Metabolism > Metabolism of terpenoids and polyketides

Reactions:
  Isochorismate => Salicylate. Isochorismate <=> Salicylate + Pyruvate (R06602, EC 4.2.99.21). Catalysed by isochorismate pyruvate lyase: RD110_03875.

Other genes on the map:
  RD110_03125: hypothetical protein [K04793]

Compounds on the reference map, across all species:
Citrate; 2,3-Dihydroxybenzoate; 3,4-Dihydroxybenzoate; Chorismate; Spermidine; Salicylate; Isochorismate; 3-Dehydroshikimate; (2S,3S)-2,3-Dihydro-2,3-dihydroxybenzoate; Enterochelin; Vibriobactin; Pyochelin; Yersiniabactin; Mycobactin S; Corynebactin; Myxochelin A; Myxochelin B; 3,4-Dihydroxybenzoyl-[aryl-carrier protein]; (3,4-Dihydroxybenzoyl)adenylate; N-Citryl-spermidine; N1-(3,4-Dihydroxybenzoyl)-N8-citryl spermidine; N8,N'8-Citryl-bis(spermidine); N1-(3,4-Dihydroxybenzoyl)-N8,N'8-citryl-bis(spermidine); Petrobactin

Related pathways:
  Phenylalanine, tyrosine and tryptophan biosynthesis
